One subsystem of 2528037.3 (emmamglass/ProbioticsAndWomensHealth), a genome-scale metabolic model of Eikenella exigua: 3 reactions and 1 gene.
The model file names no subsystems; reactions are grouped by the subsystem or pathway that their identifiers have in BiGG, VMH, KEGG or MetaCyc, so a group may be only a fragment of its pathway.

reaction | equation | compartment | EC | gene rule | PMID
(-)-Limonene,NADPH:oxygen oxidoreductase (6-hydroxylating) | Limonene + NADPH + O2 + H+ => (-)-trans-Carveol + H2O + NADP | cytosol | 1.14.13.48 | ag:AAC25032 | -
Carveol Dehydrogenase | NADP + (-)-trans-Carveol <=> Carvol + NADPH + H+ | cytosol | 1.1.1.243 | ag:AAC25032 | -
(-)-Limonene,NADPH:oxygen oxidoreductase (7-hydroxylating) | NADPH + O2 + H+ + Limonene => Perillyl alcohol + H2O + NADP | cytosol | 1.14.13.49 | ag:AAC25032 | -

Subsystem: Monoterpenoid biosynthesis